# Glyoxylate and dicarboxylate metabolism - Polynucleobacter paneuropaeus
KEGG pathway poh00630
Organism: Polynucleobacter paneuropaeus (Prokaryotes > Bacteria > Betaproteobacteria > Polynucleobacter)
Projected from a reference pathway through KEGG orthologs, so not all of it need apply to this organism.
Class: Metabolism > Carbohydrate metabolism

## Glyoxylate cycle (module M00012, complete in this genome)
1) Acetyl-CoA + Oxaloacetate <=> Citrate. Citrate + CoA <=> Acetyl-CoA + H2O + Oxaloacetate (R00351, EC 2.3.3.1). Catalysed by citrate synthase: gltA (DPM16_03815).
2) Citrate <=> cis-Aconitate. Citrate <=> cis-Aconitate + H2O (R01325, EC 4.2.1.3). Catalysed by aconitate hydratase 2 / 2-methylisocitrate dehydratase: DPM16_04170.
3) cis-Aconitate <=> Isocitrate. Isocitrate <=> cis-Aconitate + H2O (R01900, EC 4.2.1.3). Catalysed by aconitate hydratase 2 / 2-methylisocitrate dehydratase: DPM16_04170.
4) Isocitrate => Glyoxylate. Isocitrate <=> Succinate + Glyoxylate (R00479, EC 4.1.3.1). Catalysed by isocitrate/methylisocitrate lyase: DPM16_02695.
5) Acetyl-CoA + Glyoxylate <=> (S)-Malate. (S)-Malate + CoA <=> Acetyl-CoA + H2O + Glyoxylate (R00472, EC 2.3.3.9). Catalysed by malate synthase: DPM16_03535.
6) (S)-Malate <=> Oxaloacetate. (S)-Malate + NAD+ <=> Oxaloacetate + NADH + H+ (R00342, EC 1.1.1.37). Catalysed by malate dehydrogenase: DPM16_03780.

## Propanoyl-CoA metabolism, propanoyl-CoA => succinyl-CoA (module M00741, partly present)
1) Propanoyl-CoA => (S)-Methylmalonyl-CoA. ATP + Propanoyl-CoA + HCO3- <=> ADP + Orthophosphate + (S)-Methylmalonyl-CoA (R01859, EC 6.4.1.3). Catalysed by propionyl-CoA carboxylase alpha subunit: accC (DPM16_04310); propionyl-CoA carboxylase beta subunit: DPM16_04315.
2) (S)-Methylmalonyl-CoA => (R)-Methylmalonyl-CoA. Reaction R02765. No gene is listed for this step.
3) (R)-Methylmalonyl-CoA <=> Succinyl-CoA (R00833, EC 5.4.99.2). Catalysed by methylmalonyl-CoA mutase: DPM16_04325.

## Further reactions
- Acetyl-CoA => Acetoacetyl-CoA. 2 Acetyl-CoA <=> CoA + Acetoacetyl-CoA (R00238, EC 2.3.1.9). Catalysed by acetyl-CoA C-acetyltransferase: DPM16_04240.
- Acetoacetyl-CoA => (R)-3-Hydroxybutanoyl-CoA. (R)-3-Hydroxybutanoyl-CoA + NADP+ <=> Acetoacetyl-CoA + NADPH + H+ (R01977, EC 1.1.1.36). Catalysed by acetoacetyl-CoA reductase: DPM16_04255.
- 2-Phosphoglycolate => Glycolate. 2-Phosphoglycolate + H2O <=> Glycolate + Orthophosphate (R01334, EC 3.1.3.18). Catalysed by phosphoglycolate phosphatase: DPM16_05910.
- Glycolate + Oxygen <=> Glyoxylate + Hydrogen peroxide (R00475, EC 1.1.3.15). Catalysed by glycolate dehydrogenase FAD-linked subunit: DPM16_06790; glycolate dehydrogenase FAD-binding subunit: DPM16_06795; glycolate dehydrogenase iron-sulfur subunit: DPM16_06800.
- Glyoxylate + L-Glutamate => 2-Oxoglutarate + Glycine. Glycine + 2-Oxoglutarate <=> Glyoxylate + L-Glutamate (R00372, EC 2.6.1.44). Catalysed by alanine-glyoxylate transaminase / serine-glyoxylate transaminase / serine-pyruvate transaminase: DPM16_02180.
- Glyoxylate => Glycine. L-Alanine + Glyoxylate <=> Pyruvate + Glycine (R00369, EC 2.6.1.44). Catalysed by alanine-glyoxylate transaminase / serine-glyoxylate transaminase / serine-pyruvate transaminase: DPM16_02180.
- Glycine => L-Serine. 5,10-Methylenetetrahydrofolate + Glycine + H2O <=> Tetrahydrofolate + L-Serine (R00945, EC 2.1.2.1). Catalysed by glycine hydroxymethyltransferase: glyA (DPM16_01485).
- L-Serine + Glyoxylate <=> Hydroxypyruvate + Glycine (R00588, EC 2.6.1.45). Catalysed by alanine-glyoxylate transaminase / serine-glyoxylate transaminase / serine-pyruvate transaminase: DPM16_02180.
- Hydroxypyruvate => D-Glycerate. D-Glycerate + NAD+ <=> Hydroxypyruvate + NADH + H+ (R01388, EC 1.1.1.81). Catalysed by glyoxylate/hydroxypyruvate/2-ketogluconate reductase: DPM16_05945.
- Hydroxypyruvate => D-Glycerate. D-Glycerate + NADP+ <=> Hydroxypyruvate + NADPH + H+ (R01392, EC 1.1.1.79, 1.1.1.81). Catalysed by glyoxylate/hydroxypyruvate/2-ketogluconate reductase: DPM16_05945.
- Glycine => Ammonia. Glycine + Tetrahydrofolate + NAD+ <=> 5,10-Methylenetetrahydrofolate + Ammonia + CO2 + NADH + H+ (R01221, EC 1.4.1.27). Catalysed by dihydrolipoyl dehydrogenase: lpdA (DPM16_03690), lpdA (DPM16_04570); glycine cleavage system H protein: gcvH (DPM16_00130).
- Glyoxylate => 2-Hydroxy-3-oxopropanoate. 2 Glyoxylate <=> 2-Hydroxy-3-oxopropanoate + CO2 (R00013, EC 4.1.1.47). Catalysed by tartronate-semialdehyde synthase: DPM16_05265.
- Formate <=> CO2. Formate + NAD+ <=> H+ + CO2 + NADH (R00519, EC 1.17.1.9). Catalysed by formate dehydrogenase major subunit: DPM16_05365; formate dehydrogenase beta subunit: DPM16_05370.
- Oxalyl-CoA => Formyl-CoA. Oxalyl-CoA <=> Formyl-CoA + CO2 (R01908, EC 4.1.1.8). Catalysed by oxalyl-CoA decarboxylase: DPM16_02365.
- Formyl-CoA => Oxalyl-CoA + Formate. Formyl-CoA + Oxalate <=> Formate + Oxalyl-CoA (R07290, EC 2.8.3.16). Catalysed by formyl-CoA transferase: frc (DPM16_02370), frc (DPM16_02375).
- Glycolate <=> Glyoxylate. Glycolate + NADP+ <=> Glyoxylate + NADPH + H+ (R00465, EC 1.1.1.79). Catalysed by glyoxylate/hydroxypyruvate/2-ketogluconate reductase: DPM16_05945.
- Glycolate => Glyoxylate. Glycolate + Acceptor <=> Glyoxylate + Reduced acceptor (R00476, EC 1.1.99.14). Catalysed by glycolate dehydrogenase FAD-linked subunit: DPM16_06790; glycolate dehydrogenase FAD-binding subunit: DPM16_06795; glycolate dehydrogenase iron-sulfur subunit: DPM16_06800.
- Hydroxypyruvate <=> 2-Hydroxy-3-oxopropanoate (R01394, EC 5.3.1.22). Catalysed by hydroxypyruvate isomerase: hyi (DPM16_05260), hyi (DPM16_04075).
- D-Glycerate <=> 2-Hydroxy-3-oxopropanoate. D-Glycerate + NAD+ <=> 2-Hydroxy-3-oxopropanoate + NADH + H+ (R01745, EC 1.1.1.60). Catalysed by 2-hydroxy-3-oxopropionate reductase: DPM16_04065.
- D-Glycerate <=> 2-Hydroxy-3-oxopropanoate. D-Glycerate + NADP+ <=> 2-Hydroxy-3-oxopropanoate + NADPH + H+ (R01747, EC 1.1.1.60). Catalysed by 2-hydroxy-3-oxopropionate reductase: DPM16_04065.
- D-Glycerate => 2-Phospho-D-glycerate. D-Glycerate + ATP <=> 2-Phospho-D-glycerate + ADP (R08572, EC 2.7.1.165). Catalysed by glycerate 2-kinase: DPM16_07240.
- Acetate => Acetyl-CoA. ATP + Acetate + CoA <=> AMP + Diphosphate + Acetyl-CoA (R00235, EC 6.2.1.1). Catalysed by acetyl-CoA synthetase: acs (DPM16_05405).
- N-Formylderivatives => Formate. 10-Formyltetrahydrofolate + H2O <=> Formate + Tetrahydrofolate (R00944, EC 3.5.1.10). Catalysed by formyltetrahydrofolate deformylase: purU (DPM16_05460).
- meso-Tartaric acid <=> 2-Hydroxy-3-oxosuccinate. meso-Tartaric acid + NAD+ <=> 2-Hydroxy-3-oxosuccinate + NADH + H+ (R02545, EC 1.1.1.93). Catalysed by tartrate dehydrogenase/decarboxylase / D-malate dehydrogenase: DPM16_03365, DPM16_04990.
- (R,R)-Tartaric acid <=> 2-Hydroxy-3-oxosuccinate. (R,R)-Tartaric acid + NAD+ <=> 2-Hydroxy-3-oxosuccinate + NADH + H+ (R06180, EC 1.1.1.93). Catalysed by tartrate dehydrogenase/decarboxylase / D-malate dehydrogenase: DPM16_03365, DPM16_04990.

## Compounds on the reference map, across all species
Oxygen; CO2; Ammonia; Pyruvate; Acetyl-CoA; L-Glutamate; 2-Oxoglutarate; Hydrogen peroxide; Acetate; Oxaloacetate; Glycine; Succinate; Glyoxylate; Formate; L-Glutamine; L-Serine; Succinyl-CoA; Propanoyl-CoA; Glycerone phosphate; Butanoyl-CoA; (S)-Malate; Citrate; Glycolate; Hydroxypyruvate; 3-Phospho-D-glycerate; Oxalate; D-Glycerate; Glycolaldehyde; Isocitrate; Oxalyl-CoA; Acetoacetyl-CoA; cis-Aconitate; meso-Tartaric acid; 2-Phospho-D-glycerate; (S)-Methylmalonyl-CoA; Formyl-CoA; Crotonoyl-CoA; Pentanoyl-CoA; (R,R)-Tartaric acid; Dihydroxyfumarate; 2-Phosphoglycolate; 4-Hydroxy-2-oxoglutarate; 2-Hydroxy-3-oxopropanoate; D-Ribulose 1,5-bisphosphate; (R)-Methylmalonyl-CoA; Ethylene glycol; Mesaconate; 3-Ethylmalate; 3-Oxalomalate; 3-Propylmalate; Formyl phosphate; 2-Hydroxy-3-oxoadipate; 2-Hydroxy-3-oxosuccinate; trans-2,3-Epoxysuccinate; (R)-3-Hydroxybutanoyl-CoA; L-threo-3-Methylaspartate; L-Malyl-CoA; L-erythro-3-Methylmalyl-CoA; 2-Methylfumaryl-CoA; N-Formylderivatives; (2S)-Ethylmalonyl-CoA; (2S)-Methylsuccinyl-CoA; (2R)-Ethylmalonyl-CoA; D-Ribulose 1-phosphate

## Modules complete in this genome
- Glyoxylate cycle (M00012)

## Related pathways
- Glycolysis / Gluconeogenesis; Citrate cycle (TCA cycle); Pentose phosphate pathway; Fatty acid degradation; Purine metabolism; Alanine, aspartate and glutamate metabolism; Glycine, serine and threonine metabolism; Pyruvate metabolism; Carbon fixation by Calvin cycle; Vitamin B6 metabolism; Nitrogen metabolism
